L-serine biosynthesis in Chryseobacterium pennae

Class: Amino-acid biosynthesis. Proteins placed by automatic annotation (unreviewed entries).

Sub-pathway: L-serine from 3-phospho-D-glycerate
Step 2 of 3: phosphoserine transaminase (EC 2.6.1.52). Genes: serC (DRF65_04080, A0A3D9CDN8)
  O-phospho-L-serine + 2-oxoglutarate = 3-phosphooxypyruvate + L-glutamate [RHEA:14329]
  4-(phosphooxy)-L-threonine + 2-oxoglutarate = (R)-3-hydroxy-2-oxo-4-phosphooxybutanoate + L-glutamate [RHEA:16573]
